AGORA2 Pseudomonas monteilii USDA ARS USMARC 56711: Glycerophospholipid metabolism (part 2 of 2)
Organism: Pseudomonas monteilii USDA ARS USMARC 56711
181 reactions and 24 genes.
Reactions are grouped by the subsystem they have in other AGORA2 strains.

reaction | equation | compartment | EC | gene rule | PMID
ACOAAGPATAI17: anteisoheptadecanoyl-1-acylglycerol-3-phosphate O-acyltransferase | 1-anteisoheptadecanoyl-sn-glycerol 3-phosphate (14-methyl-hexadecanoyl, anteiso-C17) + fa12coa,Anteiso-C17:0 CoA Anteisoheptadecanoyl-CoA -> CoA + 1,2-dianteisoheptadecanoyl-sn-glycerol 3-phosphate (14-methyl-hexadecanoyl, anteiso-C17) | cytoplasm | 2.3.1.51 | Pseudomonas_monteilii_USDA_ARS_USMARC_56711__.RAST.CDS.3022 or Pseudomonas_monteilii_USDA_ARS_USMARC_56711__.RAST.CDS.4133 or Pseudomonas_monteilii_USDA_ARS_USMARC_56711__.RAST.CDS.867 | -
DASYNAI17: anteisoheptadecanoyl-phosphatidate cytidylyltransferase | CTP + H+ + 1,2-dianteisoheptadecanoyl-sn-glycerol 3-phosphate (14-methyl-hexadecanoyl, anteiso-C17) -> CDP-1,2-dianteisoheptadecanoylglycerol (14-methyl-hexadecanoyl, anteiso-C17) + Diphosphate | cytoplasm | 2.7.7.41 | Pseudomonas_monteilii_USDA_ARS_USMARC_56711__.RAST.CDS.1010 | -
PGSAAI17: anteisoheptadecanoyl-CDPdiacylglycerolsn-glycerol-3-phosphate 3-phosphatidyltransferase | CDP-1,2-dianteisoheptadecanoylglycerol (14-methyl-hexadecanoyl, anteiso-C17) + Glycerol 3-phosphate -> CMP + H+ + Phosphatidylglycerophosphate (14-methyl-hexadecanoyl, anteiso-C17) | cytoplasm | 2.7.8.5 | Pseudomonas_monteilii_USDA_ARS_USMARC_56711__.RAST.CDS.1586 | -
PGPPAI17: anteisoheptadecanoyl-Phosphatidylglycerophosphate phosphohydrolase | H2O + Phosphatidylglycerophosphate (14-methyl-hexadecanoyl, anteiso-C17) -> Phosphatidylglycerol (14-methyl-hexadecanoyl, anteiso-C17) + phosphate | cytoplasm | 3.1.3.27 | Pseudomonas_monteilii_USDA_ARS_USMARC_56711__.RAST.CDS.452 | -
PSSAAI17: anteisoheptadecanoyl-CDPdiacylglycerol-serine O-phosphatidyltransferase | CDP-1,2-dianteisoheptadecanoylglycerol (14-methyl-hexadecanoyl, anteiso-C17) + L-serine -> CMP + H+ + Phosphatidylserine (14-methyl-hexadecanoyl, anteiso-C17) | cytoplasm | 2.7.8.8 | Pseudomonas_monteilii_USDA_ARS_USMARC_56711__.RAST.CDS.640 | -
PSDAI17: anteisoheptadecanoyl-phosphatidylserine decarboxylase | H+ + Phosphatidylserine (14-methyl-hexadecanoyl, anteiso-C17) -> CO2 + Phosphatidylethanolamine (14-methyl-hexadecanoyl, anteiso-C17) | cytoplasm | 4.1.1.65 | Pseudomonas_monteilii_USDA_ARS_USMARC_56711__.RAST.CDS.3707 | -
G3PATI14: isotetradecanoyl-glycerol-3-phosphate O-acyltransferase | Glycerol 3-phosphate + H+ + fa1coa,Iso-C14:0 CoA Isotetradecanoyl-CoA -> 1-isotetradecanoyl-sn-glycerol 3-phosphate (12-methyl-tridecanoyl, iso-C14) + CoA | cytoplasm | 2.3.1.15 | Pseudomonas_monteilii_USDA_ARS_USMARC_56711__.RAST.CDS.989 or (Pseudomonas_monteilii_USDA_ARS_USMARC_56711__.RAST.CDS.335 and Pseudomonas_monteilii_USDA_ARS_USMARC_56711__.RAST.CDS.2983) | -
ACOAAGPATI14: isotetradecanoyl-1-acylglycerol-3-phosphate O-acyltransferase | 1-isotetradecanoyl-sn-glycerol 3-phosphate (12-methyl-tridecanoyl, iso-C14) + fa1coa,Iso-C14:0 CoA Isotetradecanoyl-CoA -> CoA + H+ + 1,2-diisotetradecanoyl-sn-glycerol 3-phosphate (12-methyl-tridecanoyl, iso-C14) | cytoplasm | 2.3.1.51 | Pseudomonas_monteilii_USDA_ARS_USMARC_56711__.RAST.CDS.4133 or Pseudomonas_monteilii_USDA_ARS_USMARC_56711__.RAST.CDS.867 or Pseudomonas_monteilii_USDA_ARS_USMARC_56711__.RAST.CDS.3022 | -
DASYNI14: isotetradecanoyl-phosphatidate cytidylyltransferase | CTP + H+ + 1,2-diisotetradecanoyl-sn-glycerol 3-phosphate (12-methyl-tridecanoyl, iso-C14) -> CDP-1,2-diisotetradecanoylglycerol (12-methyl-tridecanoyl, iso-C14) + Diphosphate | cytoplasm | 2.7.7.41 | Pseudomonas_monteilii_USDA_ARS_USMARC_56711__.RAST.CDS.1010 | -
PGSAI14: isotetradecanoyl-CDPdiacylglycerolsn-glycerol-3-phosphate 3-phosphatidyltransferase | CDP-1,2-diisotetradecanoylglycerol (12-methyl-tridecanoyl, iso-C14) + Glycerol 3-phosphate -> CMP + H+ + Phosphatidylglycerophosphate (12-methyltridecanoyl, iso-C14) | cytoplasm | 2.7.8.5 | Pseudomonas_monteilii_USDA_ARS_USMARC_56711__.RAST.CDS.1586 | -
PGPPI14: isotetradecanoyl-Phosphatidylglycerophosphate phosphohydrolase | H2O + Phosphatidylglycerophosphate (12-methyltridecanoyl, iso-C14) -> Phosphatidylglycerol (12-methyltridecanoyl, iso-C14) + phosphate | cytoplasm | 3.1.3.27 | Pseudomonas_monteilii_USDA_ARS_USMARC_56711__.RAST.CDS.452 | -
PSSAI14: isotetradecanoyl-CDPdiacylglycerol-serine O-phosphatidyltransferase | CDP-1,2-diisotetradecanoylglycerol (12-methyl-tridecanoyl, iso-C14) + L-serine -> CMP + H+ + Phosphatidylserine (12-methyl-tridecanoyl, iso-C14) | cytoplasm | 2.7.8.8 | Pseudomonas_monteilii_USDA_ARS_USMARC_56711__.RAST.CDS.640 | -
PSDI14: isotetradecanoyl-phosphatidylserine decarboxylase | H+ + Phosphatidylserine (12-methyl-tridecanoyl, iso-C14) -> CO2 + Phosphatidylethanolamine (12-methyl-tridecanoyl, iso-C14) | cytoplasm | 4.1.1.65 | Pseudomonas_monteilii_USDA_ARS_USMARC_56711__.RAST.CDS.3707 | -
G3PATI15: isopentadecanoyl-glycerol-3-phosphate O-acyltransferase | Glycerol 3-phosphate + H+ + fa3coa,Iso-C15:0 CoA Isopentadecanoyl-CoA -> 1-isopentadecanoyl-sn-glycerol 3-phosphate (13-methyl-tetradecanoyl, iso-C15) + CoA | cytoplasm | 2.3.1.15 | Pseudomonas_monteilii_USDA_ARS_USMARC_56711__.RAST.CDS.989 or (Pseudomonas_monteilii_USDA_ARS_USMARC_56711__.RAST.CDS.2983 and Pseudomonas_monteilii_USDA_ARS_USMARC_56711__.RAST.CDS.335) | -
ACOAAGPATI15: isopentadecanoyl-1-acylglycerol-3-phosphate O-acyltransferase | 1-isopentadecanoyl-sn-glycerol 3-phosphate (13-methyl-tetradecanoyl, iso-C15) + fa3coa,Iso-C15:0 CoA Isopentadecanoyl-CoA -> CoA + H+ + 1,2-diisopentadecanoyl-sn-glycerol 3-phosphate (13-methyl-tetradecanoyl, iso-C15) | cytoplasm | 2.3.1.51 | Pseudomonas_monteilii_USDA_ARS_USMARC_56711__.RAST.CDS.3022 or Pseudomonas_monteilii_USDA_ARS_USMARC_56711__.RAST.CDS.4133 or Pseudomonas_monteilii_USDA_ARS_USMARC_56711__.RAST.CDS.867 | -
DASYNI15: isopentadecanoyl-phosphatidate cytidylyltransferase | CTP + H+ + 1,2-diisopentadecanoyl-sn-glycerol 3-phosphate (13-methyl-tetradecanoyl, iso-C15) -> CDP-1,2-diisopentadecanoylglycerol (13-methyl-tetradecanoyl, iso-C15) + Diphosphate | cytoplasm | 2.7.7.41 | Pseudomonas_monteilii_USDA_ARS_USMARC_56711__.RAST.CDS.1010 | -
PGSAI15: isopentadecanoyl-CDPdiacylglycerolsn-glycerol-3-phosphate 3-phosphatidyltransferase | CDP-1,2-diisopentadecanoylglycerol (13-methyl-tetradecanoyl, iso-C15) + Glycerol 3-phosphate -> CMP + H+ + Phosphatidylglycerophosphate (13-methyltetradecanoyl, iso-C15) | cytoplasm | 2.7.8.5 | Pseudomonas_monteilii_USDA_ARS_USMARC_56711__.RAST.CDS.1586 | -
PGPPI15: isopentadecanoyl-Phosphatidylglycerophosphate phosphohydrolase | H2O + Phosphatidylglycerophosphate (13-methyltetradecanoyl, iso-C15) -> Phosphatidylglycerol (13-methyltetradecanoyl, iso-C15) + phosphate | cytoplasm | 3.1.3.27 | Pseudomonas_monteilii_USDA_ARS_USMARC_56711__.RAST.CDS.452 | -
PSSAI15: isopentadecanoyl-CDPdiacylglycerol-serine O-phosphatidyltransferase | CDP-1,2-diisopentadecanoylglycerol (13-methyl-tetradecanoyl, iso-C15) + L-serine -> CMP + H+ + Phosphatidylserine (13-methyl-tetradecanoyl, iso-C15) | cytoplasm | 2.7.8.8 | Pseudomonas_monteilii_USDA_ARS_USMARC_56711__.RAST.CDS.640 | -
PSDI15: isopentadecanoyl-phosphatidylserine decarboxylase | H+ + Phosphatidylserine (13-methyl-tetradecanoyl, iso-C15) -> CO2 + Phosphatidylethanolamine (13-methyl-tetradecanoyl, iso-C15) | cytoplasm | 4.1.1.65 | Pseudomonas_monteilii_USDA_ARS_USMARC_56711__.RAST.CDS.3707 | -
G3PATI16: isohexadecanoyl-glycerol-3-phosphate O-acyltransferase | Glycerol 3-phosphate + H+ + fa6coa,Iso-C16:0 CoA Isohexadecanoyl-CoA -> 1-isohexadecanoyl-sn-glycerol 3-phosphate (14-methyl-pentadecanoyl, iso-C16) + CoA | cytoplasm | 2.3.1.15 | Pseudomonas_monteilii_USDA_ARS_USMARC_56711__.RAST.CDS.989 or (Pseudomonas_monteilii_USDA_ARS_USMARC_56711__.RAST.CDS.2983 and Pseudomonas_monteilii_USDA_ARS_USMARC_56711__.RAST.CDS.335) | -
ACOAAGPATI16: isohexadecanoyl-1-acylglycerol-3-phosphate O-acyltransferase | 1-isohexadecanoyl-sn-glycerol 3-phosphate (14-methyl-pentadecanoyl, iso-C16) + fa6coa,Iso-C16:0 CoA Isohexadecanoyl-CoA -> CoA + H+ + 1,2-diisohexadecanoyl-sn-glycerol 3-phosphate (14-methyl-pentadecanoyl, iso-C16) | cytoplasm | 2.3.1.51 | Pseudomonas_monteilii_USDA_ARS_USMARC_56711__.RAST.CDS.3022 or Pseudomonas_monteilii_USDA_ARS_USMARC_56711__.RAST.CDS.867 or Pseudomonas_monteilii_USDA_ARS_USMARC_56711__.RAST.CDS.4133 | -
DASYNI16: isohexadecanoyl-phosphatidate cytidylyltransferase | CTP + H+ + 1,2-diisohexadecanoyl-sn-glycerol 3-phosphate (14-methyl-pentadecanoyl, iso-C16) -> CDP-1,2-diisohexadecanoylglycerol (14-methyl-pentadecanoyl, iso-C16) + Diphosphate | cytoplasm | 2.7.7.41 | Pseudomonas_monteilii_USDA_ARS_USMARC_56711__.RAST.CDS.1010 | -
PGSAI16: isohexadecanoyl-CDPdiacylglycerolsn-glycerol-3-phosphate 3-phosphatidyltransferase | CDP-1,2-diisohexadecanoylglycerol (14-methyl-pentadecanoyl, iso-C16) + Glycerol 3-phosphate -> CMP + H+ + Phosphatidylglycerophosphate (14-methylpentadecanoyl, iso-C16) | cytoplasm | 2.7.8.5 | Pseudomonas_monteilii_USDA_ARS_USMARC_56711__.RAST.CDS.1586 | -
PGPPI16: isohexadecanoyl-Phosphatidylglycerophosphate phosphohydrolase | H2O + Phosphatidylglycerophosphate (14-methylpentadecanoyl, iso-C16) -> Phosphatidylglycerol (14-methylpentadecanoyl, iso-C16) + phosphate | cytoplasm | 3.1.3.27 | Pseudomonas_monteilii_USDA_ARS_USMARC_56711__.RAST.CDS.452 | -
PSSAI16: isohexadecanoyl-CDPdiacylglycerol-serine O-phosphatidyltransferase | CDP-1,2-diisohexadecanoylglycerol (14-methyl-pentadecanoyl, iso-C16) + L-serine -> CMP + H+ + Phosphatidylserine (14-methyl-pentadecanoyl, iso-C16) | cytoplasm | 2.7.8.8 | Pseudomonas_monteilii_USDA_ARS_USMARC_56711__.RAST.CDS.640 | -
PSDI16: isohexadecanoyl-phosphatidylserine decarboxylase | H+ + Phosphatidylserine (14-methyl-pentadecanoyl, iso-C16) -> CO2 + Phosphatidylethanolamine (14-methyl-pentadecanoyl, iso-C16) | cytoplasm | 4.1.1.65 | Pseudomonas_monteilii_USDA_ARS_USMARC_56711__.RAST.CDS.3707 | -
G3PATI17: isoheptadecanoyl-glycerol-3-phosphate O-acyltransferase | Glycerol 3-phosphate + fa11coa, Iso-C17:0 CoA Isoheptadecanoyl-CoA -> 1-isoheptadecanoyl-sn-glycerol 3-phosphate (15-methyl-hexadecanoyl, iso-C17) + CoA | cytoplasm | 2.3.1.15 | Pseudomonas_monteilii_USDA_ARS_USMARC_56711__.RAST.CDS.989 or (Pseudomonas_monteilii_USDA_ARS_USMARC_56711__.RAST.CDS.335 and Pseudomonas_monteilii_USDA_ARS_USMARC_56711__.RAST.CDS.2983) | -
ACOAAGPATI17: isoheptadecanoyl-1-acylglycerol-3-phosphate O-acyltransferase | 1-isoheptadecanoyl-sn-glycerol 3-phosphate (15-methyl-hexadecanoyl, iso-C17) + fa11coa, Iso-C17:0 CoA Isoheptadecanoyl-CoA -> CoA + 1,2-diisoheptadecanoyl-sn-glycerol 3-phosphate (15-methyl-hexadecanoyl, iso-C17) | cytoplasm | 2.3.1.51 | Pseudomonas_monteilii_USDA_ARS_USMARC_56711__.RAST.CDS.3022 or Pseudomonas_monteilii_USDA_ARS_USMARC_56711__.RAST.CDS.4133 or Pseudomonas_monteilii_USDA_ARS_USMARC_56711__.RAST.CDS.867 | -
DASYNI17: isoheptadecanoyl-phosphatidate cytidylyltransferase | CTP + H+ + 1,2-diisoheptadecanoyl-sn-glycerol 3-phosphate (15-methyl-hexadecanoyl, iso-C17) -> CDP-1,2-diisoheptadecanoylglycerol (15-methyl-hexadecanoyl, iso-C17) + Diphosphate | cytoplasm | 2.7.7.41 | Pseudomonas_monteilii_USDA_ARS_USMARC_56711__.RAST.CDS.1010 | -
PGSAI17: isoheptadecanoyl-CDPdiacylglycerolsn-glycerol-3-phosphate 3-phosphatidyltransferase | CDP-1,2-diisoheptadecanoylglycerol (15-methyl-hexadecanoyl, iso-C17) + Glycerol 3-phosphate -> CMP + H+ + Phosphatidylglycerophosphate (15-methyl-hexadecanoyl, iso-C17) | cytoplasm | 2.7.8.5 | Pseudomonas_monteilii_USDA_ARS_USMARC_56711__.RAST.CDS.1586 | -
PGPPI17: isoheptadecanoyl-Phosphatidylglycerophosphate phosphohydrolase | H2O + Phosphatidylglycerophosphate (15-methyl-hexadecanoyl, iso-C17) -> Phosphatidylglycerol (15-methyl-hexadecanoyl, iso-C17) + phosphate | cytoplasm | 3.1.3.27 | Pseudomonas_monteilii_USDA_ARS_USMARC_56711__.RAST.CDS.452 | -
PSSAI17: isoheptadecanoyl-CDPdiacylglycerol-serine O-phosphatidyltransferase | CDP-1,2-diisoheptadecanoylglycerol (15-methyl-hexadecanoyl, iso-C17) + L-serine -> CMP + H+ + Phosphatidylserine (15-methyl-hexadecanoyl, iso-C17) | cytoplasm | 2.7.8.8 | Pseudomonas_monteilii_USDA_ARS_USMARC_56711__.RAST.CDS.640 | -
PSDI17: isoheptadecanoyl-phosphatidylserine decarboxylase | H+ + Phosphatidylserine (15-methyl-hexadecanoyl, iso-C17) -> CO2 + Phosphatidylethanolamine (15-methyl-hexadecanoyl, iso-C17) | cytoplasm | 4.1.1.65 | Pseudomonas_monteilii_USDA_ARS_USMARC_56711__.RAST.CDS.3707 | -
G3PD1: Glycerol-3-Phosphate Dehydrogenase (NAD) | Glycerol 3-phosphate + NAD+ <-> Dihydroxyacetone phosphate + H+ + NADH | cytoplasm | 1.1.1.94 | Pseudomonas_monteilii_USDA_ARS_USMARC_56711__.RAST.CDS.1509 | -
ALKP: Alkaline Phosphatase | Dihydroxyacetone phosphate + H2O -> glycerone + phosphate | cytoplasm | 3.1.3.1 | Pseudomonas_monteilii_USDA_ARS_USMARC_56711__.RAST.CDS.1717 | -
G3PD2: glycerol-3-phosphate dehydrogenase (NADP) | Glycerol 3-phosphate + NADP+ -> Dihydroxyacetone phosphate + H+ + NADPH | cytoplasm | 1.1.1.94 | Pseudomonas_monteilii_USDA_ARS_USMARC_56711__.RAST.CDS.1509 | -
G3PD5: glycerol-3-phosphate dehydrogenase (ubiquinone-8) | Glycerol 3-phosphate + Ubiquinone-8 -> Dihydroxyacetone phosphate + Ubiquinol-8 | cytoplasm | 1.1.99.5 | Pseudomonas_monteilii_USDA_ARS_USMARC_56711__.RAST.CDS.3288 | -
G3PD6: glycerol-3-phosphate dehydrogenase (menaquinone-8) | Glycerol 3-phosphate + Menaquinone 8 -> Dihydroxyacetone phosphate + Menaquinol 8 | cytoplasm | 1.1.99.5 | Pseudomonas_monteilii_USDA_ARS_USMARC_56711__.RAST.CDS.3288 | -
G3PD7: glycerol-3-phosphate dehydrogenase (demethylmenaquinone-8) | 2-Demethylmenaquinone 8 + Glycerol 3-phosphate -> 2-Demethylmenaquinol 8 + Dihydroxyacetone phosphate | cytoplasm | 1.1.99.5 | Pseudomonas_monteilii_USDA_ARS_USMARC_56711__.RAST.CDS.3288 | -
G3PD8i: glycerol 3 phosphate dehydrogenase FAD irreversible | FAD + Glycerol 3-phosphate -> Dihydroxyacetone phosphate + FADH2 | cytoplasm | - | Pseudomonas_monteilii_USDA_ARS_USMARC_56711__.RAST.CDS.3288 | -
PSSA140: Phosphatidylserine syntase (n-C14:0) | CDP-1,2-ditetradecanoylglycerol + L-serine -> CMP + H+ + phosphatidylserine (ditetradecanoyl, n-C14:0) | cytoplasm | 2.7.8.8 | Pseudomonas_monteilii_USDA_ARS_USMARC_56711__.RAST.CDS.640 | -
PSD140: Phosphatidylserine decarboxylase (n-C14:0) | H+ + phosphatidylserine (ditetradecanoyl, n-C14:0) -> CO2 + phosphatidylethanolamine (ditetradecanoyl, n-C14:0) | cytoplasm | 4.1.1.65 | Pseudomonas_monteilii_USDA_ARS_USMARC_56711__.RAST.CDS.3707 | -
DAGK120: diacylglycerol kinase (n-C12:0) | 1,2-Diacyl-sn-glycerol (didodecanoyl, n-C12:0) + ATP -> ADP + H+ + 1,2-didodecanoyl-sn-glycerol 3-phosphate | cytoplasm | 2.7.1.107 | Pseudomonas_monteilii_USDA_ARS_USMARC_56711__.RAST.CDS.1044 | -
DAGK140: diacylglycerol kinase (n-C14:0) | 1,2-Diacyl-sn-glycerol (ditetradecanoyl, n-C14:0) + ATP -> ADP + H+ + 1,2-ditetradecanoyl-sn-glycerol 3-phosphate | cytoplasm | 2.7.1.107 | Pseudomonas_monteilii_USDA_ARS_USMARC_56711__.RAST.CDS.1044 | -
DAGK141: diacylglycerol kinase (n-C14:1) | 1,2-Diacyl-sn-glycerol (ditetradec-7-enoyl, n-C14:1) + ATP -> ADP + H+ + 1,2-ditetradec-7-enoyl-sn-glycerol 3-phosphate | cytoplasm | 2.7.1.107 | Pseudomonas_monteilii_USDA_ARS_USMARC_56711__.RAST.CDS.1044 | -
DAGK160: diacylglycerol kinase (n-C16:0) | 1,2-Diacyl-sn-glycerol (dihexadecanoyl, n-C16:0) + ATP -> ADP + H+ + 1,2-dihexadecanoyl-sn-glycerol 3-phosphate | cytoplasm | 2.7.1.107 | Pseudomonas_monteilii_USDA_ARS_USMARC_56711__.RAST.CDS.1044 | -
DAGK161: diacylglycerol kinase (n-C16:1) | 1,2-Diacyl-sn-glycerol (dihexadec-9-enoyl, n-C16:1) + ATP -> ADP + H+ + 1,2-dihexadec-9-enoyl-sn-glycerol 3-phosphate | cytoplasm | 2.7.1.107 | Pseudomonas_monteilii_USDA_ARS_USMARC_56711__.RAST.CDS.1044 | -
DAGK180: diacylglycerol kinase (n-C18:0) | 1,2-Diacyl-sn-glycerol (dioctadecanoyl, n-C18:0) + ATP -> ADP + H+ + 1,2-dioctadecanoyl-sn-glycerol 3-phosphate | cytoplasm | 2.7.1.107 | Pseudomonas_monteilii_USDA_ARS_USMARC_56711__.RAST.CDS.1044 | -
DAGK181: diacylglycerol kinase (n-C18:1) | 1,2-Diacyl-sn-glycerol (dioctadec-11-enoyl, n-C18:1) + ATP -> ADP + H+ + 1,2-dioctadec-11-enoyl-sn-glycerol 3-phosphate | cytoplasm | 2.7.1.107 | Pseudomonas_monteilii_USDA_ARS_USMARC_56711__.RAST.CDS.1044 | -
GPDDA1: Glycerophosphodiester Phosphodiesterase (Glycerophosphocholine) | sn-Glycero-3-phosphocholine + H2O -> Choline + Glycerol 3-phosphate + H+ | cytoplasm | 3.1.4.2, 3.1.4.46 | Pseudomonas_monteilii_USDA_ARS_USMARC_56711__.RAST.CDS.2638 | -
IAHDGK: anteisoheptadecanoyl-Diacylglycerol kinase | 1,2-Dianteisoheptadecanoyl-sn-glycerol + ATP -> ADP + H+ + 1,2-dianteisoheptadecanoyl-sn-glycerol 3-phosphate (14-methyl-hexadecanoyl, anteiso-C17) | cytoplasm | 2.7.1.107 | Pseudomonas_monteilii_USDA_ARS_USMARC_56711__.RAST.CDS.1044 | -
IAPDGK: anteisopentadecanoyl-Diacylglycerol kinase | 1,2-Dianteisopentadecanoyl-sn-glycerol + ATP -> ADP + H+ + 1,2-dianteisopentadecanoyl-sn-glycerol 3-phosphate (12-methyl-tetradecanoyl, anteiso-C15) | cytoplasm | 2.7.1.107 | Pseudomonas_monteilii_USDA_ARS_USMARC_56711__.RAST.CDS.1044 | -
IHDGK: isoheptadecanoyl-Diacylglycerol kinase | 1,2-Diisoheptadecanoyl-sn-glycerol + ATP -> ADP + H+ + 1,2-diisoheptadecanoyl-sn-glycerol 3-phosphate (15-methyl-hexadecanoyl, iso-C17) | cytoplasm | 2.7.1.107 | Pseudomonas_monteilii_USDA_ARS_USMARC_56711__.RAST.CDS.1044 | -
IHXDGK: isohexadecanoyl-Diacylglycerol kinase | 1,2-Diisohexadecanoyl-sn-glycerol + ATP -> ADP + H+ + 1,2-diisohexadecanoyl-sn-glycerol 3-phosphate (14-methyl-pentadecanoyl, iso-C16) | cytoplasm | 2.7.1.107 | Pseudomonas_monteilii_USDA_ARS_USMARC_56711__.RAST.CDS.1044 | -
IPDGK: isopentadecanoyl-Diacylglycerol kinase | 1,2-Diisopentadecanoyl-sn-glycerol + ATP -> ADP + H+ + 1,2-diisopentadecanoyl-sn-glycerol 3-phosphate (13-methyl-tetradecanoyl, iso-C15) | cytoplasm | 2.7.1.107 | Pseudomonas_monteilii_USDA_ARS_USMARC_56711__.RAST.CDS.1044 | -
ITDGK: isotetradecanoyl-Diacylglycerol kinase | 1,2-Diisotetradecanoyl-sn-glycerol + ATP -> ADP + H+ + 1,2-diisotetradecanoyl-sn-glycerol 3-phosphate (12-methyl-tridecanoyl, iso-C14) | cytoplasm | 2.7.1.107 | Pseudomonas_monteilii_USDA_ARS_USMARC_56711__.RAST.CDS.1044 | -
LPLIPAL1E120: Lysophospholipase L1 (2-acylglycerophosphoethanolamine, n-C12:0) | 1-Acyl-sn-glycero-3-phosphoethanolamine (n-C12:0) + H2O -> laurate + sn-Glycero-3-phosphoethanolamine + H+ | cytoplasm | 3.1.1.5 | Pseudomonas_monteilii_USDA_ARS_USMARC_56711__.RAST.CDS.3938 | -
GPDDA2: Glycerophosphodiester phosphodiesterase (Glycerophosphoethanolamine) | sn-Glycero-3-phosphoethanolamine + H2O -> Ethanolamine + Glycerol 3-phosphate + H+ | cytoplasm | 3.1.4.46 | Pseudomonas_monteilii_USDA_ARS_USMARC_56711__.RAST.CDS.2638 | -
LPLIPAL1E140: Lysophospholipase L1 (2-acylglycerophosphoethanolamine, n-C14:0) | 1-Acyl-sn-glycero-3-phosphoethanolamine (n-C14:0) + H2O -> sn-Glycero-3-phosphoethanolamine + H+ + tetradecanoate (n-C14:0) | cytoplasm | 3.1.1.5 | Pseudomonas_monteilii_USDA_ARS_USMARC_56711__.RAST.CDS.3938 | -
LPLIPAL1E141: Lysophospholipase L1 (2-acylglycerophosphoethanolamine, n-C14:1) | 1-Acyl-sn-glycero-3-phosphoethanolamine (n-C14:1) + H2O -> sn-Glycero-3-phosphoethanolamine + H+ + tetradecenoate (n-C14:1) | cytoplasm | 3.1.1.5 | Pseudomonas_monteilii_USDA_ARS_USMARC_56711__.RAST.CDS.3938 | -
LPLIPAL1E160: Lysophospholipase L1 (2-acylglycerophosphoethanolamine, n-C16:0) | 1-Acyl-sn-glycero-3-phosphoethanolamine (n-C16:0) + H2O -> sn-Glycero-3-phosphoethanolamine + H+ + Hexadecanoate (n-C16:0) | cytoplasm | 3.1.1.5 | Pseudomonas_monteilii_USDA_ARS_USMARC_56711__.RAST.CDS.3938 | -
LPLIPAL1E161: Lysophospholipase L1 (2-acylglycerophosphoethanolamine, n-C16:1) | 1-Acyl-sn-glycero-3-phosphoethanolamine (n-C16:1) + H2O -> sn-Glycero-3-phosphoethanolamine + H+ + Hexadecenoate (n-C16:1) | cytoplasm | 3.1.1.5 | Pseudomonas_monteilii_USDA_ARS_USMARC_56711__.RAST.CDS.3938 | -
LPLIPAL1E180: Lysophospholipase L1 (2-acylglycerophosphoethanolamine, n-C18:0) | 1-Acyl-sn-glycero-3-phosphoethanolamine (n-C18:0) + H2O -> sn-Glycero-3-phosphoethanolamine + H+ + octadecanoate (n-C18:0) | cytoplasm | 3.1.1.5 | Pseudomonas_monteilii_USDA_ARS_USMARC_56711__.RAST.CDS.3938 | -
LPLIPAL1E181: Lysophospholipase L1 (2-acylglycerophosphoethanolamine, n-C18:1) | 1-Acyl-sn-glycero-3-phosphoethanolamine (n-C18:1) + H2O -> sn-Glycero-3-phosphoethanolamine + H+ + octadecenoate (n-C18:1) | cytoplasm | 3.1.1.5 | Pseudomonas_monteilii_USDA_ARS_USMARC_56711__.RAST.CDS.3938 | -
LPLIPAL1G120: Lysophospholipase L1 (2-acylglycerophosphoglycerol, n-C12:0) | 1-Acyl-sn-glycero-3-phosphoglycerol (n-C12:0) + H2O -> laurate + Glycerophosphoglycerol + H+ | cytoplasm | 3.1.1.5 | Pseudomonas_monteilii_USDA_ARS_USMARC_56711__.RAST.CDS.3938 | -
GPDDA4: Glycerophosphodiester phosphodiesterase (Glycerophosphoglycerol) | Glycerophosphoglycerol + H2O -> Glycerol 3-phosphate + Glycerol + H+ | cytoplasm | 3.1.4.46 | Pseudomonas_monteilii_USDA_ARS_USMARC_56711__.RAST.CDS.2638 | -
LPLIPAL1G140: Lysophospholipase L1 (2-acylglycerophosphoglycerol, n-C14:0) | 1-Acyl-sn-glycero-3-phosphoglycerol (n-C14:0) + H2O -> Glycerophosphoglycerol + H+ + tetradecanoate (n-C14:0) | cytoplasm | 3.1.1.5 | Pseudomonas_monteilii_USDA_ARS_USMARC_56711__.RAST.CDS.3938 | -
LPLIPAL1G141: Lysophospholipase L1 (2-acylglycerophosphoglycerol, n-C14:1) | 1-Acyl-sn-glycero-3-phosphoglycerol (n-C14:1) + H2O -> Glycerophosphoglycerol + H+ + tetradecenoate (n-C14:1) | cytoplasm | 3.1.1.5 | Pseudomonas_monteilii_USDA_ARS_USMARC_56711__.RAST.CDS.3938 | -
LPLIPAL1G160: Lysophospholipase L1 (2-acylglycerophosphoglycerol, n-C16:0) | 1-Acyl-sn-glycero-3-phosphoglycerol (n-C16:0) + H2O -> Glycerophosphoglycerol + H+ + Hexadecanoate (n-C16:0) | cytoplasm | 3.1.1.5 | Pseudomonas_monteilii_USDA_ARS_USMARC_56711__.RAST.CDS.3938 | -
LPLIPAL1G161: Lysophospholipase L1 (2-acylglycerophosphoglycerol, n-C16:1) | 1-Acyl-sn-glycero-3-phosphoglycerol (n-C16:1) + H2O -> Glycerophosphoglycerol + H+ + Hexadecenoate (n-C16:1) | cytoplasm | 3.1.1.5 | Pseudomonas_monteilii_USDA_ARS_USMARC_56711__.RAST.CDS.3938 | -
LPLIPAL1G180: Lysophospholipase L1 (2-acylglycerophosphoglycerol, n-C18:0) | 1-Acyl-sn-glycero-3-phosphoglycerol (n-C18:0) + H2O -> Glycerophosphoglycerol + H+ + octadecanoate (n-C18:0) | cytoplasm | 3.1.1.5 | Pseudomonas_monteilii_USDA_ARS_USMARC_56711__.RAST.CDS.3938 | -
LPLIPAL1G181: Lysophospholipase L1 (2-acylglycerophosphoglycerol, n-C18:1) | 1-Acyl-sn-glycero-3-phosphoglycerol (n-C18:1) + H2O -> Glycerophosphoglycerol + H+ + octadecenoate (n-C18:1) | cytoplasm | 3.1.1.5 | Pseudomonas_monteilii_USDA_ARS_USMARC_56711__.RAST.CDS.3938 | -
LPLIPAL2A120: Lysophospholipase L2 (2-acylglycerophosphotidate, n-C12:0) | 2-dodecanoyl-sn-glycerol 3-phosphate + H2O -> laurate + Glycerol 3-phosphate + 2 H+ | cytoplasm | 3.1.1.5 | Pseudomonas_monteilii_USDA_ARS_USMARC_56711__.RAST.CDS.3938 | -
LPLIPAL2A140: Lysophospholipase L2 (2-acylglycerophosphotidate, n-C14:0) | 2-tetradecanoyl-sn-glycerol 3-phosphate + H2O -> Glycerol 3-phosphate + 2 H+ + tetradecanoate (n-C14:0) | cytoplasm | 3.1.1.5 | Pseudomonas_monteilii_USDA_ARS_USMARC_56711__.RAST.CDS.3938 | -
LPLIPAL2A141: Lysophospholipase L2 (2-acylglycerophosphotidate, n-C14:1) | 2-tetradec-7-enoyl-sn-glycerol 3-phosphate + H2O -> Glycerol 3-phosphate + 2 H+ + tetradecenoate (n-C14:1) | cytoplasm | 3.1.1.5 | Pseudomonas_monteilii_USDA_ARS_USMARC_56711__.RAST.CDS.3938 | -
LPLIPAL2A160: Lysophospholipase L2 (2-acylglycerophosphotidate, n-C16:0) | 2-hexadecanoyl-sn-glycerol 3-phosphate + H2O -> Glycerol 3-phosphate + 2 H+ + Hexadecanoate (n-C16:0) | cytoplasm | 3.1.1.5 | Pseudomonas_monteilii_USDA_ARS_USMARC_56711__.RAST.CDS.3938 | -
LPLIPAL2A161: Lysophospholipase L2 (2-acylglycerophosphotidate, n-C16:1) | 2-hexadec-9-enoyl-sn-glycerol 3-phosphate + H2O -> Glycerol 3-phosphate + 2 H+ + Hexadecenoate (n-C16:1) | cytoplasm | 3.1.1.5 | Pseudomonas_monteilii_USDA_ARS_USMARC_56711__.RAST.CDS.3938 | -
LPLIPAL2A180: Lysophospholipase L2 (2-acylglycerophosphotidate, n-C18:0) | 2-octadecanoyl-sn-glycerol 3-phosphate + H2O -> Glycerol 3-phosphate + 2 H+ + octadecanoate (n-C18:0) | cytoplasm | 3.1.1.5 | Pseudomonas_monteilii_USDA_ARS_USMARC_56711__.RAST.CDS.3938 | -
LPLIPAL2A181: Lysophospholipase L2 (2-acylglycerophosphotidate, n-C18:1) | 2-octadec-11-enoyl-sn-glycerol 3-phosphate + H2O -> Glycerol 3-phosphate + 2 H+ + octadecenoate (n-C18:1) | cytoplasm | 3.1.1.5 | Pseudomonas_monteilii_USDA_ARS_USMARC_56711__.RAST.CDS.3938 | -
LPLIPAL2E120: Lysophospholipase L2 (2-acylglycerophosphoethanolamine, n-C12:0) | 2-Acyl-sn-glycero-3-phosphoethanolamine (n-C12:0) + H2O -> laurate + sn-Glycero-3-phosphoethanolamine + H+ | cytoplasm | 3.1.1.5 | Pseudomonas_monteilii_USDA_ARS_USMARC_56711__.RAST.CDS.3938 | -
LPLIPAL2E140: Lysophospholipase L2 (2-acylglycerophosphoethanolamine, n-C14:0) | 2-Acyl-sn-glycero-3-phosphoethanolamine (n-C14:0) + H2O -> sn-Glycero-3-phosphoethanolamine + H+ + tetradecanoate (n-C14:0) | cytoplasm | 3.1.1.5 | Pseudomonas_monteilii_USDA_ARS_USMARC_56711__.RAST.CDS.3938 | -
LPLIPAL2E141: Lysophospholipase L2 (2-acylglycerophosphoethanolamine, n-C14:1) | 2-Acyl-sn-glycero-3-phosphoethanolamine (n-C14:1) + H2O -> sn-Glycero-3-phosphoethanolamine + H+ + tetradecenoate (n-C14:1) | cytoplasm | 3.1.1.5 | Pseudomonas_monteilii_USDA_ARS_USMARC_56711__.RAST.CDS.3938 | -
LPLIPAL2E160: Lysophospholipase L2 (2-acylglycerophosphoethanolamine, n-C16:0) | 2-Acyl-sn-glycero-3-phosphoethanolamine (n-C16:0) + H2O -> sn-Glycero-3-phosphoethanolamine + H+ + Hexadecanoate (n-C16:0) | cytoplasm | 3.1.1.5 | Pseudomonas_monteilii_USDA_ARS_USMARC_56711__.RAST.CDS.3938 | -
LPLIPAL2E161: Lysophospholipase L2 (2-acylglycerophosphoethanolamine, n-C16:1) | 2-Acyl-sn-glycero-3-phosphoethanolamine (n-C16:1) + H2O -> sn-Glycero-3-phosphoethanolamine + H+ + Hexadecenoate (n-C16:1) | cytoplasm | 3.1.1.5 | Pseudomonas_monteilii_USDA_ARS_USMARC_56711__.RAST.CDS.3938 | -
LPLIPAL2E180: Lysophospholipase L2 (2-acylglycerophosphoethanolamine, n-C18:0) | 2-Acyl-sn-glycero-3-phosphoethanolamine (n-C18:0) + H2O -> sn-Glycero-3-phosphoethanolamine + H+ + octadecanoate (n-C18:0) | cytoplasm | 3.1.1.5 | Pseudomonas_monteilii_USDA_ARS_USMARC_56711__.RAST.CDS.3938 | -
LPLIPAL2E181: Lysophospholipase L2 (2-acylglycerophosphoethanolamine, n-C18:1) | 2-Acyl-sn-glycero-3-phosphoethanolamine (n-C18:1) + H2O -> sn-Glycero-3-phosphoethanolamine + H+ + octadecenoate (n-C18:1) | cytoplasm | 3.1.1.5 | Pseudomonas_monteilii_USDA_ARS_USMARC_56711__.RAST.CDS.3938 | -
LPLIPAL2G120: Lysophospholipase L2 (2-acylglycerophosphoglycerol, n-C12:0) | 2-Acyl-sn-glycero-3-phosphoglycerol (n-C12:0) + H2O -> laurate + Glycerophosphoglycerol + H+ | cytoplasm | 3.1.1.5 | Pseudomonas_monteilii_USDA_ARS_USMARC_56711__.RAST.CDS.3938 | -
LPLIPAL2G140: Lysophospholipase L2 (2-acylglycerophosphoglycerol, n-C14:0) | 2-Acyl-sn-glycero-3-phosphoglycerol (n-C14:0) + H2O -> Glycerophosphoglycerol + H+ + tetradecanoate (n-C14:0) | cytoplasm | 3.1.1.5 | Pseudomonas_monteilii_USDA_ARS_USMARC_56711__.RAST.CDS.3938 | -
LPLIPAL2G141: Lysophospholipase L2 (2-acylglycerophosphoglycerol, n-C14:1) | 2-Acyl-sn-glycero-3-phosphoglycerol (n-C14:1) + H2O -> Glycerophosphoglycerol + H+ + tetradecenoate (n-C14:1) | cytoplasm | 3.1.1.5 | Pseudomonas_monteilii_USDA_ARS_USMARC_56711__.RAST.CDS.3938 | -
LPLIPAL2G160: Lysophospholipase L2 (2-acylglycerophosphoglycerol, n-C16:0) | 2-Acyl-sn-glycero-3-phosphoglycerol (n-C16:0) + H2O -> Glycerophosphoglycerol + H+ + Hexadecanoate (n-C16:0) | cytoplasm | 3.1.1.5 | Pseudomonas_monteilii_USDA_ARS_USMARC_56711__.RAST.CDS.3938 | -
LPLIPAL2G161: Lysophospholipase L2 (2-acylglycerophosphoglycerol, n-C16:1) | 2-Acyl-sn-glycero-3-phosphoglycerol (n-C16:1) + H2O -> Glycerophosphoglycerol + H+ + Hexadecenoate (n-C16:1) | cytoplasm | 3.1.1.5 | Pseudomonas_monteilii_USDA_ARS_USMARC_56711__.RAST.CDS.3938 | -
LPLIPAL2G180: Lysophospholipase L2 (2-acylglycerophosphoglycerol, n-C18:0) | 2-Acyl-sn-glycero-3-phosphoglycerol (n-C18:0) + H2O -> Glycerophosphoglycerol + H+ + octadecanoate (n-C18:0) | cytoplasm | 3.1.1.5 | Pseudomonas_monteilii_USDA_ARS_USMARC_56711__.RAST.CDS.3938 | -
LPLIPAL2G181: Lysophospholipase L2 (2-acylglycerophosphoglycerol, n-C18:1) | 2-Acyl-sn-glycero-3-phosphoglycerol (n-C18:1) + H2O -> Glycerophosphoglycerol + H+ + octadecenoate (n-C18:1) | cytoplasm | 3.1.1.5 | Pseudomonas_monteilii_USDA_ARS_USMARC_56711__.RAST.CDS.3938 | -